Rhodococcus biphenylivorans TG9
===============================

Carbohydrate-active enzymes of this genome, by CAZy family (locus or protein name [GenBank protein]).
Taxonomy ID: 1500843
Lineage: cellular organisms; Bacteria; Bacillati; Actinomycetota; Actinomycetes; Mycobacteriales; Nocardiaceae; Rhodococcus
Glycoside Hydrolases (GH) in 36 proteins; GlycosylTransferases (GT) in 48 proteins; Carbohydrate Esterases (CE) in 6 proteins; Carbohydrate-Binding Modules (CBM) in 3 proteins

GH2 (1): CEJ39_00760 [AWZ22902.1]
GH3 (2): CEJ39_09695 [AWZ24422.1]; CEJ39_22405 [AWZ27160.1]
GH13 (5): CEJ39_10695 [AWZ24593.1]; CEJ39_06795 (TreS) [AWZ23927.1]; CEJ39_16250 (TreY) [AWZ25511.1]; CEJ39_16285 (TreZ) [AWZ25517.1]; CEJ39_11085 [AWZ26941.1]
GH15 (2): CEJ39_05295 (OtsB) [AWZ26838.1]; CEJ39_17450 [AWZ25717.1]
GH19 (1): CEJ39_14025 [AWZ25148.1]
GH39 (2): CEJ39_22125 [AWZ26515.1]; CEJ39_22115 [AWZ26513.1]
GH57 (1): CEJ39_17815 [AWZ25777.1]
GH63 (1): CEJ39_02690 [AWZ23226.1]
GH65 (2): CEJ39_14680 [AWZ25246.1]; CEJ39_01390 [AWZ26765.1]
GH76 (1): CEJ39_21405 [AWZ27138.1]
GH77 (1): CEJ39_10205 (MalQ) [AWZ24507.1]
GH88 (1): CEJ39_00310 [AWZ22820.1]
GH140 (1): CEJ39_22900 [AWZ27167.1]
GH178 (1): CEJ39_06525 [AWZ23877.1]
GH183 (1): CEJ39_04665 [AWZ23558.1]
GHnc (10): CEJ39_08165 [AWZ26884.1]; CEJ39_08280 [AWZ24177.1]; CEJ39_09165 [AWZ24331.1]; CEJ39_20350 [AWZ26211.1]; CEJ39_07970 [AWZ24129.1]; CEJ39_07035 [AWZ23965.1]; CEJ39_22185 [AWZ26525.1]; CEJ39_13790 [AWZ25113.1]; CEJ39_18205 [AWZ27070.1]; CEJ39_08950 [AWZ24295.1]
GT1 (3): CEJ39_19000 [AWZ25972.1]; CEJ39_12260 [AWZ24855.1]; CEJ39_09530 [AWZ24393.1]
GT2 (9): CEJ39_22175 [AWZ26524.1]; CEJ39_15055 [AWZ25305.1]; CEJ39_04040 [AWZ23463.1]; CEJ39_03810 [AWZ23419.1]; CEJ39_06830 [AWZ23933.1]; CEJ39_16480 [AWZ25552.1]; CEJ39_03990 [AWZ23454.1]; CEJ39_18600 [AWZ27084.1]; CEJ39_19635 (MftF) [AWZ26081.1]
GT4 (14): CEJ39_20360 (MshA) [AWZ26213.1]; CEJ39_22450 [AWZ26569.1]; CEJ39_22090 [AWZ26509.1]; CEJ39_16560 [AWZ25566.1]; CEJ39_20595 [AWZ26256.1]; CEJ39_17820 [AWZ25778.1]; CEJ39_06515 [AWZ23875.1]; CEJ39_22105 [AWZ26511.1]; CEJ39_21170 [AWZ26355.1]; CEJ39_21735 [AWZ26453.1]; CEJ39_20055 [AWZ26154.1]; CEJ39_12755 [AWZ24932.1]; CEJ39_09125 [AWZ26906.1]; CEJ39_22160 [AWZ26521.1]
GT20 (2): CEJ39_20580 [AWZ26254.1]; CEJ39_05895 [AWZ23770.1]
GT26 (1): CEJ39_21740 [AWZ26454.1]
GT28 (1): CEJ39_16400 (MurG) [AWZ25537.1]
GT35 (1): CEJ39_10700 [AWZ24594.1]
GT39 (1): CEJ39_07905 [AWZ24116.1]
GT51 (3): CEJ39_02485 [AWZ26788.1]; CEJ39_04785 [AWZ23576.1]; CEJ39_02525 [AWZ23195.1]
GT53 (3): CEJ39_03875 [AWZ23432.1]; CEJ39_17905 [AWZ25793.1]; CEJ39_03870 [AWZ23431.1]
GT81 (1): CEJ39_09100 [AWZ24321.1]
GT83 (1): CEJ39_03995 [AWZ23455.1]
GT85 (1): CEJ39_03940 [AWZ23445.1]
GT87 (2): CEJ39_03195 [AWZ23315.1]; CEJ39_08970 [AWZ24299.1]
GT89 (1): CEJ39_03825 [AWZ23422.1]
GT119 (3): CEJ39_16405 (FtsW) [AWZ27044.1]; CEJ39_03130 [AWZ23303.1]; CEJ39_09865 [AWZ24446.1]
GTnc (1): CEJ39_14150 [AWZ25171.1]
CE1 (3): CEJ39_03835 [AWZ23424.1]; CEJ39_03830 [AWZ23423.1]; CEJ39_06730 [AWZ26855.1]
CE4 (1): CEJ39_21245 [AWZ26367.1]
CE14 (2): CEJ39_09000 (MshB) [AWZ24304.1]; CEJ39_08295 (McA) [AWZ24180.1]
CBM48+GH13 (3): CEJ39_10690 [AWZ24592.1]; CEJ39_17870 (GlgX) [AWZ25787.1]; CEJ39_16245 (GlgX) [AWZ25510.1]